Organism: Gossypium trilobum. Proteins placed by automatic annotation (unreviewed entries).

Member: prostaglandin-E synthase (EC 5.3.99.3). Genes: Gotri_014683 (A0A7J9DXI9), Gotri_010320 (A0A7J9EQ12)
  prostaglandin H2 = prostaglandin E2 [RHEA:12893]
  prostaglandin H2 = (12S)-hydroxy-(5Z,8E,10E)-heptadecatrienoate + malonaldehyde [RHEA:48644]

Pathway: prostaglandin biosynthesis (lipid metabolism) in Gossypium trilobum.
